# Cell cycle - Caulobacter - Leisingera methylohalidivorans
KEGG pathway lmd04112
Organism: Leisingera methylohalidivorans (Prokaryotes > Bacteria > Alphaproteobacteria > Leisingera)
Derived from the reference map by orthology, which does not show that the pathway is active here.
Only part of this genome's gene assignments is listed here.
Class: Cellular Processes > Cell growth and death

Cell cycle progression of Caulobacter crescentus is implemented by an elaborate transcriptional regulatory network. During the life cycle, Caulobacter divides asymmetrically producing two distinct cell types with specialized development programs. The sessile stalked cell immediately initiates a new round of division cycle, whereas the motile swarmer cell remains in the G1 phase for a defined interval before differentiating into the stalked cell and entering into the S phase. The division process is centered around three master regulator proteins, DnaA, GcrA, and CtrA. DnaA and GcrA together drive the synthesis of proteins needed to complete DNA replication. CtrA controls the transcription of a diverse group of genes, which are required for essential morphological, metabolic, and cell cycle events.

## Interactions and regulation (reference wiring, genes placed by orthology)
Key: -> activation, -| inhibition, => induced expression, =| repressed expression, --- binding, -+- dissociation, ..> indirect effect, -/- lost interaction, ... state change.
METH_05240 [gcrA] =| METH_11810 [dnaB]
METH_11605 [lon] -| METH_19360 [ccrM]

## Genes
METH_11605: peptidase [K01338; EC 3.4.21.53]
clpP (METH_07430): ATP-dependent Clp protease proteolytic subunit [K01358; EC 3.4.21.92]
METH_11810: replicative DNA helicase [K02314; EC 5.6.2.3]
METH_13250: diguanylate cyclase [K02488; EC 2.7.7.65]
METH_12520: UDP-diphospho-muramoylpentapeptide beta-N-acetylglucosaminyltransferase [K02563; EC 2.4.1.227]
METH_13755: hypothetical protein [K02651]
METH_13760: hypothetical protein [K02651]
METH_13765: hypothetical protein [K02651]
clpX (METH_07435): ATP-dependent Clp protease ATP-binding subunit ClpX [K03544]
METH_19360: modification methylase [K13581; EC 2.1.1.72]
METH_05240: GcrA cell cycle regulator [K13583]
METH_02545: histidine kinase [K13587; EC 2.7.13.3]
METH_08130: sensor histidine kinase [K13587; EC 2.7.13.3]
